AGORA2 Bifidobacterium pseudocatenulatum ERR1022356: Propanoate metabolism
Organism: Bifidobacterium pseudocatenulatum ERR1022356
4 reactions and 7 genes.

1. Acetoacetyl Coenzyme A:Acetate Coa-Transferase (AACOAT), EC 6.2.1.16
   Acetoacetate + ATP + CoA => Acetoacetyl-CoA + AMP + Diphosphate  (cytosol)
   Genes: (ERR1022356.contigs.RAST.CDS.519 or ERR1022356.contigs.RAST.CDS.970 or ERR1022356.contigs.RAST.CDS.1092 or ERR1022356.contigs.RAST.CDS.1154) and unknown gene

2. 2-Oxobutanoate formate lyase (OBTFL), EC 2.3.1.54
   2-Oxobutanoate + CoA => Formate + Propanoyl-CoA  (cytosol)
   Genes: ERR1022356.contigs.RAST.CDS.852

3. Phosphate acetyltransferase (PTA2), EC 2.3.1.8
   phosphate + Propanoyl-CoA => CoA + Propanoyl phosphate  (cytosol)
   Genes: ERR1022356.contigs.RAST.CDS.1257

4. Propionate kinase (PPAKr), EC 2.7.2.1
   ADP + Propanoyl phosphate <=> ATP + Propionate  (cytosol)
   Genes: ERR1022356.contigs.RAST.CDS.1256